Spermidine biosynthesis in Streptomyces caelestis

Class: Amine and polyamine biosynthesis. Proteins placed by automatic annotation (unreviewed entries).

Sub-pathway: spermidine from putrescine
Step 1 of 1: spermidine synthase (EC 2.5.1.16). Genes: speE (ADK41_26610, A0A0M8QM86), speE (HDA41_004376, A0A7W9H663)
  S-adenosyl 3-(methylsulfanyl)propylamine + putrescine = S-methyl-5'-thioadenosine + spermidine + H(+) [RHEA:12721]
